# Phenylalanine, tyrosine and tryptophan biosynthesis - Psychrobacillus psychrotolerans
KEGG pathway ppst00400
Organism: Psychrobacillus psychrotolerans (Prokaryotes > Bacteria > Bacilli > Psychrobacillus)
Derived from the reference map by orthology, which does not show that the pathway is active here.
Only part of this genome's gene assignments is listed here.
Class: Metabolism > Amino acid metabolism

[Reactions]
- 2-Dehydro-3-deoxy-D-arabino-heptonate 7-phosphate => 3-Dehydroquinate. 2-Dehydro-3-deoxy-D-arabino-heptonate 7-phosphate <=> 3-Dehydroquinate + Orthophosphate (R03083, EC 4.2.3.4). Catalysed by 3-dehydroquinate synthase: aroB (ACN6MU_04410).
- Phenylpyruvate <=> L-Phenylalanine. L-Phenylalanine + 2-Oxoglutarate <=> Phenylpyruvate + L-Glutamate (R00694, EC 2.6.1.9). Catalysed by histidinol-phosphate aminotransferase: hisC (ACN6MU_04420).
- 3-(4-Hydroxyphenyl)pyruvate <=> L-Tyrosine. L-Tyrosine + 2-Oxoglutarate <=> 3-(4-Hydroxyphenyl)pyruvate + L-Glutamate (R00734, EC 2.6.1.9). Catalysed by histidinol-phosphate aminotransferase: hisC.
